Protein modification > S-nitrosylation
Acer truncatum, MapMan bin assignment (PLAZA 5.0)

Identifier: 18.7
Parent bin: Protein modification
Child terms with annotated genes: Protein modification > S-nitrosylation > protein-S-nitrosothiol reductase (TRX5) (3)

Protein modification > S-nitrosylation > protein-S-nitrosothiol reductase (TRX5) (3):
Atru.chr13.386, Atru.chr13.387, Atru.chr3.741
